IAA biosynthesis II

Organism: Ipomoea triloba
Source: Plant Reactome R-ITR-1119580; GO: indoleacetic acid conjugate metabolic process (GO:0033473)

Inferred computationally, by protein orthology, from the curated rice pathway; names of forms and residue numbers follow that pathway's proteins.

Parent pathway: Hormone signaling, transport, and metabolism

Steps (the source gives no order):

Reaction 1: indole-3-acetyl-ala+H2O->indole-3-acetate+L-alanine
indole-3-acetyl-ala + H2O → IAA + L-Ala
Compartment: cytosol
Enzyme or catalyst: IAA-amino acid hydrolase, hydrolase activity, acting on carbon-nitrogen (but not peptide) bonds, in linear amides (EC 3.5.1)
Where:
  indole-3-acetyl-ala = N-(indole-3-acetyl)-L-alanine
  IAA = indole-3-acetic acid
  L-Ala = L-alanine zwitterion
  IAA-amino acid hydrolase = any of Homologues of IAA-amino acid hydrolase ILR1-like 1, LOC116014061, LOC116006914
  Homologues of IAA-amino acid hydrolase ILR1-like 1 = any of LOC116009935, LOC116023777, LOC116009936, LOC116020999

Reaction 2: indole-3-acetyl-leu+H2O->indole-3-acetate+L-leucine
indole-3-acetyl-leu + H2O → L-Leu + IAA
Compartment: cytosol
Where:
  indole-3-acetyl-leu = N-(indole-3-acetyl)-L-leucine
  L-Leu = L-leucine zwitterion

Genes (6): LOC116006914, LOC116009935, LOC116009936, LOC116014061, LOC116020999, LOC116023777